EMBL GEMs Acidocella facilis ATCC 35904: 4 hydroxyphenylacetate catabolism
Organism: Acidocella facilis ATCC 35904
4 reactions and 4 genes.
The model file names no subsystems; reactions are grouped by the subsystem or pathway that their identifiers have in BiGG, VMH, KEGG or MetaCyc, so a group may be only a fragment of its pathway.

1. 5 carboxymethyl 2 hydroxymuconate delta isomerase, EC 5.3.3.10
   5-Carboxymethyl-2-hydroxymuconate => 5-Carboxy-2-oxohept-3-enedioate  (cytosol)

2. 5 carboxy 2 oxohept 3 enedioate decarboxylation
   H+ + 5-Carboxy-2-oxohept-3-enedioate => CO2 + 2-Hydroxyhepta-2-4-dienedioate  (cytosol)
   Genes: WP_026440153.1 or WP_026440509.1

3. 4 hydroxyphenylacetate 3 monooxygenase nadh, EC 1.14.14.9
   H+ + NADH + O2 + 4-Hydroxyphenylacetate => H2O + NAD+ + 3-4-Dihydroxyphenylacetate  (cytosol)
   Genes: WP_026438832.1

4. 3 4 dihydroxyphenylacetate 2 3 dioxygenase, EC 1.13.11.15
   O2 + 3-4-Dihydroxyphenylacetate => H+ + 2-Hydroxy-5-carboxymethylmuconate-Semialdehyde  (cytosol)
   Genes: WP_008493470.1

Genes: WP_008493470.1, WP_026438832.1, WP_026440153.1, WP_026440509.1